Quorum sensing - Candidatus Absconditicoccus praedator
KEGG pathway aprd02024
Organism: Candidatus Absconditicoccus praedator (Prokaryotes > Bacteria > Bacteria incertae sedis > Absconditicoccus)
The steps and any description are KEGG's general ones. This genome's genes are matched to them by orthology.
Class: Cellular Processes > Cellular community - prokaryotes

Quorum sensing (QS) is a regulatory system that allows bacteria to share information about cell density and adjust gene expression accordingly. All QS bacteria produce and release chemical signal molecules called autoinducers (AIs) that increase in concentration as a function of cell density. The most commonly studied AIs belong to one of the following three categories: acylated homoserine lactones, also referred to as AI-1, used by Gram-negative bacteria; peptide signals, used by Gram-positive bacteria; and AI-2, used by both Gram-negative and Gram-positive bacteria. QS can be divided into at least 4 steps: production of AIs by the bacterial cell; release of AIs, either actively or passively, into the surrounding environment; recognition of AIs by specific receptors; and leading to changes in gene regulation once they exceed a threshold concentration. The processes controlled by QS include virulence, competence, conjugation, antibiotic production, motility, sporulation, and biofilm formation.

Genes:
HLG78_01530: 3-deoxy-7-phosphoheptulonate synthase [K01626; EC 2.5.1.54]
HLG78_04955: hypothetical protein [K02035]
HLG78_03705: membrane protein insertase YidC [K03217]
secD (HLG78_04040): protein translocase subunit SecD [K12257]
secE (HLG78_03880): preprotein translocase subunit SecE [K03073]
secG (HLG78_04960): preprotein translocase subunit SecG [K03075]
secY (HLG78_01295): preprotein translocase subunit SecY [K03076]
secA (HLG78_02580): preprotein translocase subunit SecA [K03070; EC 7.4.2.8]
